# External stimuli response > symbiont > arbuscule branching > GRAS transcription factor (RAM1)

Organism: Ananas comosus
Source: MapMan bin assignment (PLAZA 5.0)

Genes assigned to this bin (1):
- Aco003635

Identifier: 26.10.2.1
Parent bin: External stimuli response > symbiont > arbuscule branching
